Path2Models BMID000000141627: Lysine degradation
Organism: Anopheles gambiae str. PEST
22 reactions and 38 genes.
The model assigns no subsystems; reactions are grouped by the KEGG pathway of their KEGG reaction, so a group may be only a fragment of its pathway. Arrows are two-way because the pipeline did not curate directions.

reaction | equation | compartment | EC | gene rule | PMID
(S)-3-Hydroxybutanoyl-CoA hydro-lyase | H2O + crotonoyl-CoA(4-) <=> (S)-3-hydroxybutanoyl-CoA(4-) | intracellular | 4.2.1.-, 4.2.1.116, 4.2.1.17, 4.2.1.55 | AgaP_AGAP007784 or AgaP_AGAP011833 | -
Acetyl-CoA:acetyl-CoA C-acetyltransferase | CoA + acetoacetyl-CoA(4-) <=> 2 acetyl-CoA(4-) | intracellular | 2.3.1.16, 2.3.1.9 | AgaP_AGAP001318 or AgaP_AGAP011329 | -
N6-(L-1,3-Dicarboxypropyl)-L-lysine:NADP+ oxidoreductase (L-lysine-forming) | H2O + L-saccharopine + NADP(+) <=> H(+) + 2-oxoglutarate + NADPH + L-lysinium(1+) | intracellular | 1.5.1.7, 1.5.1.8 | AgaP_AGAP008632 or MetaCyc_GDCH_21435_MONOMER | -
4-Trimethylammoniobutanoate,2-oxoglutarate:oxygen oxidoreductase (3-hydroxylating) | CO(2) + succinate(2-) + carnitine <=> 2-oxoglutarate + dioxygen + 4-(trimethylammonio)butanoate | intracellular | 1.14.11.1 | AgaP_AGAP012477 | -
4-Trimethylammoniobutanal:NAD+ 1-oxidoreductase | H2O + NAD(+) + 4-trimethylammoniobutanal <=> 2 H(+) + NADH(2-) + 4-(trimethylammonio)butanoate | intracellular | 1.2.1.3, 1.2.1.47 | AgaP_AGAP000881 or AgaP_AGAP003578 or AgaP_AGAP003652 | -
N6-(L-1,3-Dicarboxypropyl)-L-lysine:NAD+ oxidoreductase | H2O + L-saccharopine + NAD(+) <=> H(+) + NADH(2-) + allysine zwitterion + L-glutamate | intracellular | 1.5.1.9 | AgaP_AGAP008632 | -
L-2-Aminoadipate-6-semialdehyde:NAD+ 6-oxidoreductase | H2O + allysine zwitterion + NAD(+) <=> 2 H(+) + NADH(2-) + L-2-aminoadipate | intracellular | 1.2.1.-, 1.2.1.31 | AgaP_AGAP000881 | -
L-2-Aminoadipate-6-semialdehyde:NADP+ 6-oxidoreductase | H2O + allysine zwitterion + NADP(+) <=> 2 H(+) + L-2-aminoadipate + NADPH | intracellular | 1.2.1.31 | AgaP_AGAP000881 or MetaCyc_GDCH_19520_MONOMER | -
L-2-aminoadipate:2-oxoglutarate aminotransferase | 2-oxoglutarate + L-2-aminoadipate <=> 2-oxoadipate(2-) + L-glutamate | intracellular | 2.6.1.39 | - | -
2-Oxoadipate:lipoamde 2-oxidoreductase(decarboxylating and acceptor-succinylating) | 2 H(+) + 2-oxoadipate(2-) + Enzyme N6-(lipoyl)lysine <=> CO(2) + [Dihydrolipoyllysine-residue succinyltransferase] S-glutaryldihydrolipoyllysine | intracellular | 1.2.4.2 | AgaP_AGAP006366 | -
Glutaryl-CoA:dihydrolipoamide S-succinyltransferase | dihydrolipoylprotein + glutaryl-CoA(5-) <=> CoA + [Dihydrolipoyllysine-residue succinyltransferase] S-glutaryldihydrolipoyllysine | intracellular | 2.3.1.61 | AgaP_AGAP004055 | -
N6,N6,N6-Trimethyl-L-lysine,2-oxoglutarate:oxygen oxidoreductase (3-hydroxylating) | CO(2) + succinate(2-) + 3-hydroxy-N(6),N(6),N(6)-trimethyl-L-lysine zwitterion <=> N(6),N(6),N(6)-trimethyl-L-lysine + 2-oxoglutarate + dioxygen | intracellular | 1.14.11.8 | AgaP_AGAP005447 or MetaCyc_GDCH_30878_MONOMER | -
Protein lysine,2-oxoglutarate:oxygen oxidoreductase (5-hydroxylating) | CO(2) + H2O + succinate(2-) + a [procollagen]-5-hydroxy-L-lysine <=> 2-oxoglutarate + dioxygen + Protein lysine | intracellular | 1.14.11.4 | AgaP_AGAP001507 | -
N6-(L-1,3-Dicarboxypropyl)-L-lysine:NAD+ oxidoreductase (L-lysine-forming) | H2O + L-saccharopine + NAD(+) <=> H(+) + NADH(2-) + 2-oxoglutarate + L-lysinium(1+) | intracellular | 1.5.1.7 | AgaP_AGAP008632 | -
Butanoyl-CoA:(acceptor) 2,3-oxidoreductase | H(+) + NADH(2-) + crotonoyl-CoA(4-) <=> butanoyl-CoA + NAD(+) | intracellular | 1.3.1.44, 1.3.8.1, 1.3.99.2 | AgaP_AGAP001951 or AgaP_AGAP008602 or AgaP_AGAP005662 or AgaP_AGAP007958 or AgaP_AGAP008016 or AgaP_AGAP009783 or AgaP_AGAP011798 | -
R03875 | H(+) + S-adenosyl-L-homocysteine + Protein N6-methyl-L-lysine <=> S-adenosyl-L-methionine + Protein lysine | intracellular | 2.1.1.43, 2.1.1.59, 2.1.1.60 | AgaP_AGAP000042 or AgaP_AGAP001535 or AgaP_AGAP002246 or AgaP_AGAP002741 or AgaP_AGAP003013 or AgaP_AGAP003282 or AgaP_AGAP003597 or AgaP_AGAP004656 or AgaP_AGAP007978 or AgaP_AGAP011192 or AgaP_AGAP011688 or AgaP_AGAP012481 | -
S-adenosyl-L-methionine:cytochrome-c-L-lysine N6-methyltransferase | S-adenosyl-L-homocysteine + protein N6,N6-dimethyl-L-lysine <=> S-adenosyl-L-methionine + Protein N6-methyl-L-lysine | intracellular | 2.1.1.43, 2.1.1.59, 2.1.1.60 | AgaP_AGAP000042 or AgaP_AGAP001535 or AgaP_AGAP002246 or AgaP_AGAP002741 or AgaP_AGAP003013 or AgaP_AGAP003282 or AgaP_AGAP003597 or AgaP_AGAP004656 or AgaP_AGAP007978 or AgaP_AGAP011192 or AgaP_AGAP011688 or AgaP_AGAP012481 | -
S-adenosyl-L-methionine:cytochrome-c-L-lysine N6-methyltransferase | S-adenosyl-L-homocysteine + Protein N6,N6,N6-trimethyl-L-lysine <=> S-adenosyl-L-methionine + protein N6,N6-dimethyl-L-lysine | intracellular | 2.1.1.43, 2.1.1.59, 2.1.1.60 | AgaP_AGAP000042 or AgaP_AGAP001535 or AgaP_AGAP002246 or AgaP_AGAP002741 or AgaP_AGAP003013 or AgaP_AGAP003282 or AgaP_AGAP003597 or AgaP_AGAP004656 or AgaP_AGAP007978 or AgaP_AGAP011192 or AgaP_AGAP011688 or AgaP_AGAP012481 | -
Glutaryl-CoA:(acceptor) 2,3-oxidoreductase (decarboxylating) | CO(2) + crotonoyl-CoA(4-) + a reduced electron-transfer flavoprotein <=> Electron-transferring flavoprotein + glutaryl-CoA(5-) | intracellular | 1.3.8.6, 1.3.99.7 | AgaP_AGAP008501 | -
N6-(L-1,3-Dicarboxypropyl)-L-lysine:NADP+ oxidoreductase | H2O + L-saccharopine + NADP(+) <=> H(+) + allysine zwitterion + NADPH + L-glutamate | intracellular | 1.5.1.10, 1.5.1.9 | AgaP_AGAP008632 | -
UDPgalactose:procollagen-5-hydroxy-L-lysine D-galactosyltransferase | H(+) + UDP + procollagen 5-(D-galactosyloxy)-L-lysine <=> UDP-alpha-D-galactose + a [procollagen]-5-hydroxy-L-lysine | intracellular | 2.4.1.50 | AgaP_AGAP012208 or MetaCyc_GDCH_25170_MONOMER | -
R03284 | glycine + 4-trimethylammoniobutanal <=> 3-hydroxy-N(6),N(6),N(6)-trimethyl-L-lysine zwitterion | intracellular | 2.1.2.1, 4.1.2.- | - | -

Genes: AgaP_AGAP007784, AgaP_AGAP011833, AgaP_AGAP001318, AgaP_AGAP011329, AgaP_AGAP008632, MetaCyc_GDCH_21435_MONOMER, AgaP_AGAP012477, AgaP_AGAP005447, MetaCyc_GDCH_30878_MONOMER, AgaP_AGAP000042, AgaP_AGAP001535, AgaP_AGAP002246, AgaP_AGAP002741, AgaP_AGAP003013, AgaP_AGAP003282, AgaP_AGAP003597, AgaP_AGAP004656, AgaP_AGAP007978, AgaP_AGAP011192, AgaP_AGAP011688, AgaP_AGAP012481, AgaP_AGAP012208, MetaCyc_GDCH_25170_MONOMER, AgaP_AGAP001507, AgaP_AGAP000881, MetaCyc_GDCH_19520_MONOMER, AgaP_AGAP006366, AgaP_AGAP008501, AgaP_AGAP003578, AgaP_AGAP003652, AgaP_AGAP004055, AgaP_AGAP001951, AgaP_AGAP008602, AgaP_AGAP005662, AgaP_AGAP007958, AgaP_AGAP008016, AgaP_AGAP009783, AgaP_AGAP011798